Pyrimidine salvage in Pontimonas salivibrio CL-TW6

Genome GCF_002950575.1 (Actinomycetota); 9 of 11 orthologous groups present.

- Cdd, Cytidine deaminase (COG0295; EC 3.5.4.5): C3B54_RS08160 (WP_104914058.1, 133 aa)
- Upp, Uracil phosphoribosyltransferase (COG0035; EC 2.4.2.9): C3B54_RS01420 (WP_104912917.1, 211 aa)
- PyrR, Uracil phosphoribosyltransferase (COG2065; EC 2.4.2.9): C3B54_RS05450 (WP_104913600.1, 176 aa)
- Udk, Uridine kinase (COG0572; EC 2.7.1.48): C3B54_RS03260 (WP_104913224.1, 167 aa)
- NrdB, Ribonucleotide reductase beta subunit (COG0208; EC 1.17.4.1): C3B54_RS02450 (WP_104913090.1, 328 aa)
- NrdA, Ribonucleotide reductase alpha subunit (COG0209; EC 1.17.4.1): C3B54_RS02440 (WP_104913088.1, 824 aa)
- Tdk, Thymidine kinase (COG1435; EC 2.7.1.21): C3B54_RS01910 (WP_104913005.1, 220 aa)
- Udp, Uridine phosphorylase (COG2820; EC 2.4.2.3): C3B54_RS03110 (WP_104913196.1, 262 aa)
- URH1, Pyrimidine-specific ribonucleoside hydrolase (COG1957; EC 3.2.2.8): C3B54_RS06490 (WP_211286284.1, 314 aa)
Not found in this genome: SsnA (COG0402), DeoA (COG0213)
